Carbohydrate metabolism > mannose metabolism > phosphomannose isomerase (PMI)
Utricularia gibba, MapMan bin assignment (PLAZA 5.0)

Identifier: 3.6.1
Parent bin: Carbohydrate metabolism > mannose metabolism

Genes assigned to this bin (1):
- unitig_8.g3596
